Galactose metabolism in Tyto alba

Class: Carbohydrate metabolism. Proteins placed by automatic annotation (unreviewed entries).

Member: aldose 1-epimerase (EC 5.1.3.3). Genes: N341_06648 (A0A093EIY7)
  alpha-D-glucose = beta-D-glucose [RHEA:10264]
  alpha-D-galactose = beta-D-galactose [RHEA:28675]
